A KEGG organism pathway
Organism: Rhodomicrobium lacus (Prokaryotes > Bacteria > Alphaproteobacteria > Rhodomicrobium)
Projected from a reference pathway through KEGG orthologs, so not all of it need apply to this organism.
Only part of this genome's gene assignments is listed here.

[Reaction sequence 1]
1. Acetyl-[acyl-carrier protein] + Malonyl-[acyl-carrier protein] => Acetoacetyl-[acp]. Acetyl-[acyl-carrier protein] + Malonyl-[acyl-carrier protein] <=> Acetoacetyl-[acp] + CO2 + Acyl-carrier protein (R04355, EC 2.3.1.179, 2.3.1.41). Catalysed by 3-oxoacyl-[acyl-carrier-protein] synthase I: fabB (QMO75_09165); 3-oxoacyl-[acyl-carrier-protein] synthase II: fabF (QMO75_04290).
2. Acetoacetyl-[acp] <=> (3R)-3-Hydroxybutanoyl-[acyl-carrier protein]. (3R)-3-Hydroxybutanoyl-[acyl-carrier protein] + NADP+ <=> Acetoacetyl-[acp] + NADPH + H+ (R04533, EC 1.1.1.100). Catalysed by 3-oxoacyl-[acyl-carrier protein] reductase: fabG (QMO75_01855), fabG (QMO75_04300), QMO75_10810.
3. (3R)-3-Hydroxybutanoyl-[acyl-carrier protein] <=> But-2-enoyl-[acyl-carrier protein]. (3R)-3-Hydroxybutanoyl-[acyl-carrier protein] <=> But-2-enoyl-[acyl-carrier protein] + H2O (R04428, EC 4.2.1.59). Catalysed by 3-hydroxyacyl-[acyl-carrier protein] dehydratase / trans-2-decenoyl-[acyl-carrier protein] isomerase: fabA (QMO75_09170); 3-hydroxyacyl-[acyl-carrier-protein] dehydratase: fabZ (QMO75_14975).
4. But-2-enoyl-[acyl-carrier protein] <=> Butyryl-[acp]. Butyryl-[acp] + NAD+ <=> But-2-enoyl-[acyl-carrier protein] + NADH + H+ (R04429, EC 1.3.1.9). Catalysed by enoyl-[acyl-carrier protein] reductase I: fabI (QMO75_07270), fabI (QMO75_08280), fabI (QMO75_09160). Alternatively: Butyryl-[acp] + NADP+ <=> But-2-enoyl-[acyl-carrier protein] + NADPH + H+ (R04430, EC 1.3.1.10). Catalysed by enoyl-[acyl-carrier protein] reductase I: fabI.
5. Butyryl-[acp] + Malonyl-[acyl-carrier protein] => 3-Oxohexanoyl-[acp]. Butyryl-[acp] + Malonyl-[acyl-carrier protein] <=> 3-Oxohexanoyl-[acp] + CO2 + Acyl-carrier protein (R04952, EC 2.3.1.179, 2.3.1.41). Catalysed by 3-oxoacyl-[acyl-carrier-protein] synthase I: fabB; 3-oxoacyl-[acyl-carrier-protein] synthase II: fabF.
6. 3-Oxohexanoyl-[acp] <=> (3R)-3-Hydroxyhexanoyl-[acyl-carrier protein]. (3R)-3-Hydroxyhexanoyl-[acyl-carrier protein] + NADP+ <=> 3-Oxohexanoyl-[acp] + NADPH + H+ (R04953, EC 1.1.1.100). Catalysed by 3-oxoacyl-[acyl-carrier protein] reductase: fabG, QMO75_10810.
7. (3R)-3-Hydroxyhexanoyl-[acyl-carrier protein] <=> trans-Hex-2-enoyl-[acp]. (3R)-3-Hydroxyhexanoyl-[acyl-carrier protein] <=> trans-Hex-2-enoyl-[acp] + H2O (R04954, EC 4.2.1.59). Catalysed by 3-hydroxyacyl-[acyl-carrier protein] dehydratase / trans-2-decenoyl-[acyl-carrier protein] isomerase: fabA; 3-hydroxyacyl-[acyl-carrier-protein] dehydratase: fabZ.
8. trans-Hex-2-enoyl-[acp] <=> Hexanoyl-[acp]. Hexanoyl-[acp] + NAD+ <=> trans-Hex-2-enoyl-[acp] + NADH + H+ (R04955, EC 1.3.1.9). Catalysed by enoyl-[acyl-carrier protein] reductase I: fabI. Alternatively: Hexanoyl-[acp] + NADP+ <=> trans-Hex-2-enoyl-[acp] + NADPH + H+ (R04956, EC 1.3.1.10). Catalysed by enoyl-[acyl-carrier protein] reductase I: fabI.
9. Hexanoyl-[acp] + Malonyl-[acyl-carrier protein] => 3-Oxooctanoyl-[acp]. Hexanoyl-[acp] + Malonyl-[acyl-carrier protein] <=> 3-Oxooctanoyl-[acp] + CO2 + Acyl-carrier protein (R04957, EC 2.3.1.179, 2.3.1.41). Catalysed by 3-oxoacyl-[acyl-carrier-protein] synthase I: fabB; 3-oxoacyl-[acyl-carrier-protein] synthase II: fabF.
10. 3-Oxooctanoyl-[acp] <=> (3R)-3-Hydroxyoctanoyl-[acyl-carrier protein]. (3R)-3-Hydroxyoctanoyl-[acyl-carrier protein] + NADP+ <=> 3-Oxooctanoyl-[acp] + NADPH + H+ (R04536, EC 1.1.1.100). Catalysed by 3-oxoacyl-[acyl-carrier protein] reductase: fabG, QMO75_10810.
11. (3R)-3-Hydroxyoctanoyl-[acyl-carrier protein] <=> trans-Oct-2-enoyl-[acp]. (3R)-3-Hydroxyoctanoyl-[acyl-carrier protein] <=> trans-Oct-2-enoyl-[acp] + H2O (R04537, EC 4.2.1.59). Catalysed by 3-hydroxyacyl-[acyl-carrier protein] dehydratase / trans-2-decenoyl-[acyl-carrier protein] isomerase: fabA; 3-hydroxyacyl-[acyl-carrier-protein] dehydratase: fabZ.
12. trans-Oct-2-enoyl-[acp] <=> Octanoyl-[acp]. Octanoyl-[acp] + NAD+ <=> trans-Oct-2-enoyl-[acp] + NADH + H+ (R04958, EC 1.3.1.9). Catalysed by enoyl-[acyl-carrier protein] reductase I: fabI. Alternatively: Octanoyl-[acp] + NADP+ <=> trans-Oct-2-enoyl-[acp] + NADPH + H+ (R04959, EC 1.3.1.10). Catalysed by enoyl-[acyl-carrier protein] reductase I: fabI.
13. Octanoyl-[acp] + Malonyl-[acyl-carrier protein] => 3-Oxodecanoyl-[acp]. Octanoyl-[acp] + Malonyl-[acyl-carrier protein] <=> 3-Oxodecanoyl-[acp] + CO2 + Acyl-carrier protein (R04960, EC 2.3.1.179, 2.3.1.41). Catalysed by 3-oxoacyl-[acyl-carrier-protein] synthase I: fabB; 3-oxoacyl-[acyl-carrier-protein] synthase II: fabF.
14. 3-Oxodecanoyl-[acp] <=> (3R)-3-Hydroxydecanoyl-[acyl-carrier protein]. (3R)-3-Hydroxydecanoyl-[acyl-carrier protein] + NADP+ <=> 3-Oxodecanoyl-[acp] + NADPH (R04534, EC 1.1.1.100). Catalysed by 3-oxoacyl-[acyl-carrier protein] reductase: fabG, QMO75_10810.
15. (3R)-3-Hydroxydecanoyl-[acyl-carrier protein] <=> trans-Dec-2-enoyl-[acp]. (3R)-3-Hydroxydecanoyl-[acyl-carrier protein] <=> trans-Dec-2-enoyl-[acp] + H2O (R04535, EC 4.2.1.59). Catalysed by 3-hydroxyacyl-[acyl-carrier protein] dehydratase / trans-2-decenoyl-[acyl-carrier protein] isomerase: fabA; 3-hydroxyacyl-[acyl-carrier-protein] dehydratase: fabZ.
16. trans-Dec-2-enoyl-[acp] <=> Decanoyl-[acp]. Decanoyl-[acp] + NAD+ <=> trans-Dec-2-enoyl-[acp] + NADH + H+ (R04961, EC 1.3.1.9). Catalysed by enoyl-[acyl-carrier protein] reductase I: fabI. Alternatively: Decanoyl-[acp] + NADP+ <=> trans-Dec-2-enoyl-[acp] + NADPH + H+ (R04962, EC 1.3.1.10). Catalysed by enoyl-[acyl-carrier protein] reductase I: fabI.
17. Decanoyl-[acp] + Malonyl-[acyl-carrier protein] => 3-Oxododecanoyl-[acp]. Decanoyl-[acp] + Malonyl-[acyl-carrier protein] <=> 3-Oxododecanoyl-[acp] + CO2 + Acyl-carrier protein (R04963, EC 2.3.1.179, 2.3.1.41). Catalysed by 3-oxoacyl-[acyl-carrier-protein] synthase I: fabB; 3-oxoacyl-[acyl-carrier-protein] synthase II: fabF.
18. 3-Oxododecanoyl-[acp] <=> (3R)-3-Hydroxydodecanoyl-[acyl-carrier protein]. (3R)-3-Hydroxydodecanoyl-[acyl-carrier protein] + NADP+ <=> 3-Oxododecanoyl-[acp] + NADPH + H+ (R04964, EC 1.1.1.100). Catalysed by 3-oxoacyl-[acyl-carrier protein] reductase: fabG, QMO75_10810.
19. (3R)-3-Hydroxydodecanoyl-[acyl-carrier protein] <=> trans-Dodec-2-enoyl-[acp]. (3R)-3-Hydroxydodecanoyl-[acyl-carrier protein] <=> trans-Dodec-2-enoyl-[acp] + H2O (R04965, EC 4.2.1.59). Catalysed by 3-hydroxyacyl-[acyl-carrier protein] dehydratase / trans-2-decenoyl-[acyl-carrier protein] isomerase: fabA; 3-hydroxyacyl-[acyl-carrier-protein] dehydratase: fabZ.
20. trans-Dodec-2-enoyl-[acp] <=> Dodecanoyl-[acyl-carrier protein]. Dodecanoyl-[acyl-carrier protein] + NAD+ <=> trans-Dodec-2-enoyl-[acp] + NADH + H+ (R04724, EC 1.3.1.9). Catalysed by enoyl-[acyl-carrier protein] reductase I: fabI. Alternatively: Dodecanoyl-[acyl-carrier protein] + NADP+ <=> trans-Dodec-2-enoyl-[acp] + NADPH + H+ (R04725, EC 1.3.1.10). Catalysed by enoyl-[acyl-carrier protein] reductase I: fabI.
21. Dodecanoyl-[acyl-carrier protein] + Malonyl-[acyl-carrier protein] => 3-Oxotetradecanoyl-[acp]. Dodecanoyl-[acyl-carrier protein] + Malonyl-[acyl-carrier protein] <=> 3-Oxotetradecanoyl-[acp] + CO2 + Acyl-carrier protein (R04726, EC 2.3.1.179, 2.3.1.41). Catalysed by 3-oxoacyl-[acyl-carrier-protein] synthase I: fabB; 3-oxoacyl-[acyl-carrier-protein] synthase II: fabF.
22. 3-Oxotetradecanoyl-[acp] <=> (3R)-3-Hydroxytetradecanoyl-[acyl-carrier protein]. (3R)-3-Hydroxytetradecanoyl-[acyl-carrier protein] + NADP+ <=> 3-Oxotetradecanoyl-[acp] + NADPH + H+ (R04566, EC 1.1.1.100). Catalysed by 3-oxoacyl-[acyl-carrier protein] reductase: fabG, QMO75_10810.
23. (3R)-3-Hydroxytetradecanoyl-[acyl-carrier protein] <=> trans-Tetradec-2-enoyl-[acp]. (3R)-3-Hydroxytetradecanoyl-[acyl-carrier protein] <=> trans-Tetradec-2-enoyl-[acp] + H2O (R04568, EC 4.2.1.59). Catalysed by 3-hydroxyacyl-[acyl-carrier protein] dehydratase / trans-2-decenoyl-[acyl-carrier protein] isomerase: fabA; 3-hydroxyacyl-[acyl-carrier-protein] dehydratase: fabZ.
24. trans-Tetradec-2-enoyl-[acp] <=> Tetradecanoyl-[acp]. Tetradecanoyl-[acp] + NAD+ <=> trans-Tetradec-2-enoyl-[acp] + NADH + H+ (R04966, EC 1.3.1.9). Catalysed by enoyl-[acyl-carrier protein] reductase I: fabI. Alternatively: Tetradecanoyl-[acp] + NADP+ <=> trans-Tetradec-2-enoyl-[acp] + NADPH + H+ (R04967, EC 1.3.1.10). Catalysed by enoyl-[acyl-carrier protein] reductase I: fabI.
25. Tetradecanoyl-[acp] + Malonyl-[acyl-carrier protein] => 3-Oxohexadecanoyl-[acp]. Tetradecanoyl-[acp] + Malonyl-[acyl-carrier protein] <=> 3-Oxohexadecanoyl-[acp] + CO2 + Acyl-carrier protein (R04968, EC 2.3.1.179, 2.3.1.41). Catalysed by 3-oxoacyl-[acyl-carrier-protein] synthase I: fabB; 3-oxoacyl-[acyl-carrier-protein] synthase II: fabF.
26. 3-Oxohexadecanoyl-[acp] <=> (3R)-3-Hydroxypalmitoyl-[acyl-carrier protein]. (3R)-3-Hydroxypalmitoyl-[acyl-carrier protein] + NADP+ <=> 3-Oxohexadecanoyl-[acp] + NADPH + H+ (R04543, EC 1.1.1.100). Catalysed by 3-oxoacyl-[acyl-carrier protein] reductase: fabG, QMO75_10810.
27. (3R)-3-Hydroxypalmitoyl-[acyl-carrier protein] <=> trans-Hexadec-2-enoyl-[acp]. (3R)-3-Hydroxypalmitoyl-[acyl-carrier protein] <=> trans-Hexadec-2-enoyl-[acp] + H2O (R04544, EC 4.2.1.59). Catalysed by 3-hydroxyacyl-[acyl-carrier protein] dehydratase / trans-2-decenoyl-[acyl-carrier protein] isomerase: fabA; 3-hydroxyacyl-[acyl-carrier-protein] dehydratase: fabZ.
28. trans-Hexadec-2-enoyl-[acp] <=> Hexadecanoyl-[acp]. Hexadecanoyl-[acp] + NAD+ <=> trans-Hexadec-2-enoyl-[acp] + NADH + H+ (R04969, EC 1.3.1.9). Catalysed by enoyl-[acyl-carrier protein] reductase I: fabI. Alternatively: Hexadecanoyl-[acp] + NADP+ <=> trans-Hexadec-2-enoyl-[acp] + NADPH + H+ (R04970, EC 1.3.1.10). Catalysed by enoyl-[acyl-carrier protein] reductase I: fabI.

[Reaction sequence 2 (genes listed for only part of it)]
1. Acetyl-CoA <=> Malonyl-CoA. ATP + Acetyl-CoA + HCO3- <=> ADP + Orthophosphate + Malonyl-CoA (R00742, EC 6.4.1.2). Catalysed by acetyl-CoA carboxylase, biotin carboxylase subunit: accC (QMO75_00780); acetyl-CoA carboxylase carboxyl transferase subunit alpha: QMO75_07550; acetyl-CoA carboxylase carboxyl transferase subunit beta: accD (QMO75_04140); acetyl-CoA carboxylase biotin carboxyl carrier protein: accB (QMO75_00785).
2. Malonyl-CoA => Malonyl-[acyl-carrier protein]. Malonyl-CoA + Acyl-carrier protein <=> CoA + Malonyl-[acyl-carrier protein] (R01626, EC 2.3.1.39). Catalysed by [acyl-carrier-protein] S-malonyltransferase: fabD (QMO75_04305).
3. From the substrate of step 1: Acetyl-CoA => Acetyl-[acyl-carrier protein]. Reaction R01624.
4. Acetyl-[acyl-carrier protein] + Malonyl-[acyl-carrier protein] => Acetoacetyl-[acp]. Reaction R04355 (fabB, fabF), as in step 1 of reaction sequence 1.
Alternative to steps 3-4: Acetyl-CoA + Malonyl-[acyl-carrier protein] => Acetoacetyl-[acp]. Acetyl-CoA + Malonyl-[acyl-carrier protein] <=> Acetoacetyl-[acp] + CoA + CO2 (R10707, EC 2.3.1.180). Catalysed by 3-oxoacyl-[acyl-carrier-protein] synthase III: QMO75_02060.

[Further reactions]
Hexadecanoic acid => Palmitoyl-CoA. ATP + Hexadecanoic acid + CoA <=> AMP + Palmitoyl-CoA + Diphosphate (R01280, EC 6.2.1.3). Catalysed by long-chain-fatty-acid---CoA ligase: QMO75_02565, QMO75_03920, QMO75_13195.
Acyl-[acyl-carrier protein] + Malonyl-[acyl-carrier protein] => 3-Oxoacyl-[acyl-carrier protein]. Acyl-[acyl-carrier protein] + Malonyl-[acyl-carrier protein] <=> 3-Oxoacyl-[acyl-carrier protein] + CO2 + Acyl-carrier protein (R02768, EC 2.3.1.179, 2.3.1.41). Catalysed by 3-oxoacyl-[acyl-carrier-protein] synthase I: fabB; 3-oxoacyl-[acyl-carrier-protein] synthase II: fabF.
3-Oxoacyl-[acyl-carrier protein] <=> (3R)-3-Hydroxyacyl-[acyl-carrier protein]. (3R)-3-Hydroxyacyl-[acyl-carrier protein] + NADP+ <=> 3-Oxoacyl-[acyl-carrier protein] + NADPH + H+ (R02767, EC 1.1.1.100). Catalysed by 3-oxoacyl-[acyl-carrier protein] reductase: fabG, QMO75_10810.
(3R)-3-Hydroxyacyl-[acyl-carrier protein] <=> trans-2,3-Dehydroacyl-[acyl-carrier protein]. (3R)-3-Hydroxyacyl-[acyl-carrier protein] <=> trans-2,3-Dehydroacyl-[acyl-carrier protein] + H2O (R10208, EC 4.2.1.59). Catalysed by 3-hydroxyacyl-[acyl-carrier protein] dehydratase / trans-2-decenoyl-[acyl-carrier protein] isomerase: fabA; 3-hydroxyacyl-[acyl-carrier-protein] dehydratase: fabZ.
trans-2,3-Dehydroacyl-[acyl-carrier protein] <=> Acyl-[acyl-carrier protein]. Acyl-[acyl-carrier protein] + NAD+ <=> trans-2,3-Dehydroacyl-[acyl-carrier protein] + NADH + H+ (R01403, EC 1.3.1.9). Catalysed by enoyl-[acyl-carrier protein] reductase I: fabI.
trans-2,3-Dehydroacyl-[acyl-carrier protein] <=> Acyl-[acyl-carrier protein]. Acyl-[acyl-carrier protein] + NADP+ <=> trans-2,3-Dehydroacyl-[acyl-carrier protein] + NADPH + H+ (R01404, EC 1.3.1.10). Catalysed by enoyl-[acyl-carrier protein] reductase I: fabI.
Hexadecanoyl-[acp] + Malonyl-[acyl-carrier protein] => 3-Oxostearoyl-[acp]. Hexadecanoyl-[acp] + Malonyl-[acyl-carrier protein] <=> 3-Oxostearoyl-[acp] + Acyl-carrier protein + CO2 (R07762, EC 2.3.1.179, 2.3.1.41). Catalysed by 3-oxoacyl-[acyl-carrier-protein] synthase I: fabB; 3-oxoacyl-[acyl-carrier-protein] synthase II: fabF.
3-Oxostearoyl-[acp] <=> (3R)-3-Hydroxyoctadecanoyl-[acyl-carrier protein]. 3-Oxostearoyl-[acp] + NADPH + H+ <=> (3R)-3-Hydroxyoctadecanoyl-[acyl-carrier protein] + NADP+ (R07763, EC 1.1.1.100). Catalysed by 3-oxoacyl-[acyl-carrier protein] reductase: fabG, QMO75_10810.
(3R)-3-Hydroxyoctadecanoyl-[acyl-carrier protein] <=> (2E)-Octadecenoyl-[acp]. (3R)-3-Hydroxyoctadecanoyl-[acyl-carrier protein] <=> (2E)-Octadecenoyl-[acp] + H2O (R07764, EC 2.3.1.-, 4.2.1.-). Catalysed by 3-hydroxyacyl-[acyl-carrier-protein] dehydratase: fabZ.
(2E)-Octadecenoyl-[acp] <=> Octadecanoyl-[acyl-carrier protein]. (2E)-Octadecenoyl-[acp] + NADH + H+ <=> Octadecanoyl-[acyl-carrier protein] + NAD+ (R07765, EC 1.3.1.9). Catalysed by enoyl-[acyl-carrier protein] reductase I: fabI.
trans-Dec-2-enoyl-[acp] <=> cis-Dec-3-enoyl-[acp] (R07639, EC 5.3.3.14). Catalysed by 3-hydroxyacyl-[acyl-carrier protein] dehydratase / trans-2-decenoyl-[acyl-carrier protein] isomerase: fabA.
Long-chain fatty acid => Long-chain acyl-CoA. ATP + Long-chain fatty acid + CoA <=> AMP + Diphosphate + Long-chain acyl-CoA (R00390, EC 6.2.1.3). Catalysed by long-chain-fatty-acid---CoA ligase: QMO75_02565, QMO75_03920, QMO75_13195.

Name of this pathway: Fatty acid biosynthesis - Rhodomicrobium lacus
KEGG pathway rlac00061
Class: Metabolism > Lipid metabolism

[Modules complete in this genome]
beta-Oxidation, acyl-CoA synthesis (M00086)
Fatty acid biosynthesis, initiation (M00082)
Fatty acid biosynthesis, elongation (M00083)
